O-Antigen nucleotide sugar biosynthesis - Octadecabacter antarcticus
KEGG pathway oat00541
Organism: Octadecabacter antarcticus (Prokaryotes > Bacteria > Alphaproteobacteria > Octadecabacter)
Derived from the reference map by orthology, which does not show that the pathway is active here.
Class: Metabolism > Glycan biosynthesis and metabolism

Reactions:
- UDP-N-acetyl-alpha-D-glucosamine => UDP-2-acetamido-2,6-dideoxy-beta-L-arabino-hexos-4-ulose. UDP-N-acetyl-alpha-D-glucosamine <=> UDP-2-acetamido-2,6-dideoxy-beta-L-arabino-hexos-4-ulose + H2O (R09697, EC 4.2.1.115). Catalysed by UDP-N-acetylglucosamine 4,6-dehydratase: OAN307_c09380.
- UDP-glucose => UDP-glucuronate. UDP-glucose + H2O + 2 NAD+ <=> UDP-glucuronate + 2 NADH + 2 H+ (R00286, EC 1.1.1.22). Catalysed by UDPglucose 6-dehydrogenase: ugd (OAN307_c47300).
- Pseudaminic acid => CMP-pseudaminic acid. Pseudaminic acid + CTP <=> CMP-pseudaminic acid + Diphosphate (R09843, EC 2.7.7.81). Catalysed by pseudaminic acid cytidylyltransferase: OAN307_c09300.
- D-Glucose 1-phosphate <=> UDP-glucose. UTP + D-Glucose 1-phosphate <=> Diphosphate + UDP-glucose (R00289, EC 2.7.7.9). Catalysed by UTP--glucose-1-phosphate uridylyltransferase: OAN307_c13360, OAN307_c40880, OAN307_c46510.
- N-Acetyl-alpha-D-glucosamine 1-phosphate => UDP-N-acetyl-alpha-D-glucosamine. UTP + N-Acetyl-alpha-D-glucosamine 1-phosphate <=> Diphosphate + UDP-N-acetyl-alpha-D-glucosamine (R00416, EC 2.7.7.23). Catalysed by bifunctional UDP-N-acetylglucosamine pyrophosphorylase / glucosamine-1-phosphate N-acetyltransferase: glmU (OAN307_c20810).

Other genes on the map:
- galE (OAN307_c47120): UDP-glucose 4-epimerase GalE [K01784; EC 5.1.3.2]
- OAN307_c36200: hypothetical protein [K01854; EC 5.4.99.9]
- lspL (OAN307_c47290): UDP-glucoronate 5'-epimerase LspL [K08679; EC 5.1.3.6]
